1,4-dihydroxy-2-naphthoate biosynthesis in Nocardia arthritidis

Class: Quinol/quinone metabolism. Proteins placed by automatic annotation (unreviewed entries).

Sub-pathway: 1,4-dihydroxy-2-naphthoate from chorismate
Step 2 of 7: 2-succinyl-5-enolpyruvyl-6-hydroxy-3-cyclohexene-1-carboxylic-acid synthase (EC 2.2.1.9). Genes: menD (F5544_41120, A0A6G9YS58)
  isochorismate + 2-oxoglutarate + H(+) = 5-enolpyruvoyl-6-hydroxy-2-succinyl-cyclohex-3-ene-1-carboxylate + CO2 [RHEA:25593]
Step 4 of 7: o-succinylbenzoate synthase (EC 4.2.1.113). Genes: menC (F5544_44550, A0A6G9YV48)
  (1R,6R)-6-hydroxy-2-succinyl-cyclohexa-2,4-diene-1-carboxylate = 2-succinylbenzoate + H2O [RHEA:10196]
Step 6 of 7: 1,4-dihydroxy-2-naphthoyl-CoA synthase (EC 4.1.3.36). Genes: menB (F5544_41135, A0A6G9YSF7)
  2-succinylbenzoyl-CoA + H(+) = 1,4-dihydroxy-2-naphthoyl-CoA + H2O [RHEA:26562]

Not placed at a step:
Other members. Genes: menC (F5544_25035, A0A6G9YI26)
